Phosphatidylethanolamine biosynthesis in Vagococcus fessus

Class: Phospholipid metabolism. Proteins placed by automatic annotation (unreviewed entries).

Other members. Genes: CBF31_00190 (A0A430AB60)
